A KEGG organism pathway
Organism: Salinivibrio sp. YCSC6 (Prokaryotes > Bacteria > other Gammaproteobacteria > Salinivibrio)
Projected from a reference pathway through KEGG orthologs, so not all of it need apply to this organism.

Reactions
Phenylpyruvate <=> L-Phenylalanine. L-Phenylalanine + 2-Oxoglutarate <=> Phenylpyruvate + L-Glutamate (R00694, EC 2.6.1.1, 2.6.1.57, 2.6.1.9). Catalysed by aspartate aminotransferase: E8E00_13985; histidinol-phosphate aminotransferase: E8E00_03935; aromatic-amino-acid transaminase: E8E00_05740.
Phenylpyruvate => 2-Hydroxyphenylacetate. Phenylpyruvate + Oxygen <=> 2-Hydroxyphenylacetate + CO2 (R01372, EC 1.13.11.27). Catalysed by 4-hydroxyphenylpyruvate dioxygenase: hppD (E8E00_15590).
2-Phenylacetamide => Phenylacetic acid. 2-Phenylacetamide + H2O <=> Phenylacetic acid + Ammonia (R02540, EC 3.5.1.4). Catalysed by amidase: E8E00_06290.
L-Phenylalanine => N-Acetyl-L-phenylalanine. Acetyl-CoA + L-Phenylalanine <=> CoA + N-Acetyl-L-phenylalanine (R00693, EC 2.3.1.53). Catalysed by L-phenylalanine/L-methionine N-acetyltransferase: E8E00_00920.
L-Phenylalanine => 2-Phenylacetamide. L-Phenylalanine + Oxygen <=> 2-Phenylacetamide + CO2 (R00698, EC 1.11.1.21). Catalysed by catalase-peroxidase: katG (E8E00_07825).
L-Phenylalanine => L-Tyrosine. Tetrahydrobiopterin + L-Phenylalanine + Oxygen <=> Dihydrobiopterin + L-Tyrosine + H2O (R01795, EC 1.14.16.1). Catalysed by phenylalanine-4-hydroxylase: E8E00_14335.

The pathway described above: Phenylalanine metabolism - Salinivibrio sp. YCSC6
KEGG pathway saly00360
Class: Metabolism > Amino acid metabolism
